Protein homeostasis > proteolysis > protease inhibitor activities > Cystatin protease inhibitor
Trochodendron aralioides, MapMan bin assignment (PLAZA 5.0)

Identifier: 19.4.6.5
Parent bin: Protein homeostasis > proteolysis > protease inhibitor activities

Genes assigned to this bin (9):
TAR362G0523, TAR365G1206, TAR623G0619, TAR626G1720, TAR627G0033, TAR629G0911, TAR629G1739, TAR633G0145, TAR636G0712
